Organism: Psychrobacter luti. Proteins placed by automatic annotation (unreviewed entries).

Sub-pathway: acetoacetate and fumarate from L-phenylalanine
Step 1 of 6: phenylalanine 4-monooxygenase (EC 1.14.16.1). Genes: FHS24_000026 (A0A839TBU9)
  (6R)-L-erythro-5,6,7,8-tetrahydrobiopterin + L-phenylalanine + O2 = (4aS,6R)-4a-hydroxy-L-erythro-5,6,7,8-tetrahydrobiopterin + L-tyrosine [RHEA:20273]

Not placed at a step:
Other members. Genes: FHS24_000022 (A0A839T7U0)

Pathway: L-phenylalanine degradation (amino-acid degradation) in Psychrobacter luti.
